Organism: Paracoccus sigandri. Proteins placed by automatic annotation (unreviewed entries).

Sub-pathway: (R)-pantoate from 3-methyl-2-oxobutanoate
Step 1 of 2: 3-methyl-2-oxobutanoate hydroxymethyltransferase (EC 2.1.2.11). Genes: panB (D3P05_11145, A0A419A6G1)
  (6R)-5,10-methylene-5,6,7,8-tetrahydrofolate + 3-methyl-2-oxobutanoate + H2O = 2-dehydropantoate + (6S)-5,6,7,8-tetrahydrofolate [RHEA:11824]

Sub-pathway: (R)-pantothenate from (R)-pantoate and beta-alanine
Step 1 of 1: pantoate--beta-alanine ligase (AMP-forming) (EC 6.3.2.1). Genes: panC (D3P05_11150, A0A419A6P3)
  (R)-pantoate + beta-alanine + ATP = (R)-pantothenate + AMP + diphosphate + H(+) [RHEA:10912]

Pathway: (R)-pantothenate biosynthesis (cofactor biosynthesis) in Paracoccus sigandri.
